Phytohormone action > jasmonic acid > conjugation and degradation > jasmonoyl-amino acid hydroxylase
Coffea canephora, MapMan bin assignment (PLAZA 5.0)

Identifier: 11.7.3.4
Parent bin: Phytohormone action > jasmonic acid > conjugation and degradation

Genes assigned to this bin (1):
- Cc04_g10040
